Lipoprotein biosynthesis (diacylglyceryl transfer) in Altericroceibacterium endophyticum

Class: Protein modification. Proteins placed by automatic annotation (unreviewed entries).

Member: phosphatidylglycerol--prolipoprotein diacylglyceryl transferase (EC 2.5.1.145). Genes: lgt (GRI91_08820, A0A6I4T4N5)
  L-cysteinyl-[prolipoprotein] + a 1,2-diacyl-sn-glycero-3-phospho-(1'-sn-glycerol) = an S-1,2-diacyl-sn-glyceryl-L-cysteinyl-[prolipoprotein] + sn-glycerol 1-phosphate + H(+) [RHEA:56712]
